Transport of small molecules

Organism: Schizosaccharomyces pombe
Source: Reactome R-SPO-382551; GO: transport (GO:0006810)

Inferred computationally, by protein orthology, from the curated human pathway; names of forms and residue numbers follow that pathway's proteins.

Contains the pathways:
- Miscellaneous transport and binding events
- ABC-family protein mediated transport
- Ion channel transport
- Mitochondrial calcium ion transport
- Iron uptake and transport
- Lipoprotein metabolism
- Glycosphingolipid transport
- SLC-mediated transmembrane transport
- Aquaporin-mediated transport

Members (sub-pathways included) (86): 6744, 7343, SPAC1039.03, SPAC11D3.06, SPAC14C4.07, SPAC15A10.06, SPAC19G12.05, SPAC22F8.04, SPAC323.07c, SPAC3A12.06c, SPAC869.05c, SPAC977.17, SPAPB1A11.02, SPBC1105.01, SPBC18H10.16, SPBC19C7.11, SPBC21B10.09, SPBC3H7.02, SPBC887.02, SPBC887.12, SPCC1672.11c, SPCC4B3.13, abc1, abc2, abc3, abc4, anc1, apl1, apl2, apl3, apm4, aps2, atm1, btn1, ccc2, cgs1, chc1, cis4, clc1, cta4, cta5, ctr6, cul1, cyr1, dnf1, elf1, gms1, hmt1, isp6, itr1, knd1, mam1, mdl1, mrs2, neo1, npc2, ort1, ost3, pet801, pi030, pka1, pmc1, pmd1, pmr1, psp3, ptr2, sut1, tif211, tif212, tif213, vma1, vma10, vma13, vma16, vma2, vma3, vma4, vma5, vma6, vma7, vma8, vma9, vph1, yea4, zhf1, zip3